Murein Recycling in Gulbenkiania indica DSM 17901
Subsystem of EMBL GEMs Gulbenkiania indica DSM 17901, a genome-scale metabolic model of Gulbenkiania indica DSM 17901. It holds 28 reactions and 27 genes.
The model file names no subsystems; reactions are grouped by the subsystem or pathway that their identifiers have in BiGG, VMH, KEGG or MetaCyc, so a group may be only a fragment of its pathway.

1. L-alanyl-gamma-L-glutamate peptidase, EC 3.4.13.18
   L-alanine-L-glutamate + H2O -> L-Alanine + L-Glutamate  (cytosol)
   Genes: WP_055433741.1

2. Murein D,D-endopeptidase (murein5px4p) (periplasm)
   H2O + Two disacharide linked murein units, pentapeptide crosslinked tetrapeptide (A2pm->D-ala) (middle of chain) -> Two linked disacharide pentapeptide and tetrapeptide murein units (uncrosslinked, middle of chain)  (periplasm)
   Genes: WP_054285029.1 or WP_055434221.1

3. Murein D,D-endopeptidase (murein4px4px4p) (periplasm)
   H2O + Three disacharide linked murein units (tetrapeptide crosslinked tetrapeptide (A2pm->D-ala) & tetrapeptide corsslinked tetrapeptide (A2pm->D-ala)) (middle of chain) -> Three disacharide linked murein units (tetrapeptide crosslinked tetrapeptide (A2pm->D-ala), one uncrosslinked tetrapaptide) (middle of chain)  (periplasm)
   Genes: WP_054285029.1 or WP_055434221.1

4. Murein lytic transglycosylase (murein4px4p4p) (periplasm)
   Three disacharide linked murein units (tetrapeptide crosslinked tetrapeptide (A2pm->D-ala), one uncrosslinked tetrapaptide) (middle of chain) -> N-Acetyl-D-glucosamine(anhydrous)N-Acetylmuramyl-tetrapeptide + Two disacharide linked murein units, tetrapeptide corsslinked tetrapeptide (A2pm->D-ala) (middle of chain)  (periplasm)
   Genes: WP_054286285.1 or WP_054286511.1 or WP_055433176.1 or WP_055433384.1 or WP_055433486.1 or WP_055434110.1

5. N-Acetyl-D-glucosamine(anhydrous)N-Acetylmuramyl-tetrapeptide amidase (periplasm)
   N-Acetyl-D-glucosamine(anhydrous)N-Acetylmuramyl-tetrapeptide + H2O -> L-alanine-D-glutamate-meso-2,6-diaminoheptanedioate-D-alanine + N-Acetyl-D-glucosamine(anhydrous)N-Acetylmuramic acid  (periplasm)
   Genes: WP_054284472.1 or WP_055433465.1

6. Tetrapeptide (LalaDgluMdapDala) transport via ABC system (periplasm)
   ATP [cytosol] + H2O [cytosol] + L-alanine-D-glutamate-meso-2,6-diaminoheptanedioate-D-alanine [periplasm] -> L-alanine-D-glutamate-meso-2,6-diaminoheptanedioate-D-alanine [cytosol] + ADP [cytosol] + H+ [cytosol] + Phosphate [cytosol]
   Genes: WP_054285194.1 and WP_054285195.1 and WP_054285196.1 and WP_055433954.1 and WP_055433955.1

7. UDP-N-acetylmuramate:L-alanyl-gamma-D-glutamyl-meso-diaminopimelate-D-alanine ligase
   L-alanine-D-glutamate-meso-2,6-diaminoheptanedioate-D-alanine + ATP + UDP-N-acetylmuramate -> ADP + H+ + Phosphate + UDP-N-acetylmuramoyl-L-alanyl-D-gamma-glutamyl-meso-2,6-diaminopimelate-D-alanine  (cytosol)
   Genes: WP_055433109.1

8. UDP-N-acetylmuramoyl-L-alanyl-D-gamma-glutamyl-meso-2,6-diaminopimelate-D-alanine L,D-carboxypeptidase
   H2O + UDP-N-acetylmuramoyl-L-alanyl-D-gamma-glutamyl-meso-2,6-diaminopimelate-D-alanine -> D-Alanine + UDP-N-acetylmuramoyl-L-alanyl-D-gamma-glutamyl-meso-2,6-diaminopimelate  (cytosol)

9. GlcNAc-anhMurNAc transport in via proton symport (periplasm)
   N-Acetyl-D-glucosamine(anhydrous)N-Acetylmuramic acid [periplasm] + H+ [periplasm] -> N-Acetyl-D-glucosamine(anhydrous)N-Acetylmuramic acid [cytosol] + H+ [cytosol]
   Genes: WP_055433293.1

10. N-Acetyl-D-glucosamine(anhydrous)N-Acetylmuramyl beta -1,4-N-acetylglucosaminidase
   N-Acetyl-D-glucosamine(anhydrous)N-Acetylmuramic acid + H2O -> N-Acetyl-D-glucosamine + 1,6-anhydrous-N-Acetylmuramate  (cytosol)
   Genes: WP_055434396.1

11. N-acetylglucosamine kinase, EC 2.7.1.59
   N-Acetyl-D-glucosamine + ATP -> N-Acetyl-D-glucosamine 6-phosphate + ADP + H+  (cytosol)

12. 1,6-anhydrous-N-Acetylmuramate kinase
   1,6-anhydrous-N-Acetylmuramate + ATP + H2O -> N-acetylmuramate 6-phosphate + ADP + H+  (cytosol)
   Genes: WP_055434143.1

13. GlcNAc-anhMurNAc tetrapeptide transport in via proton symport (periplasm)
   N-Acetyl-D-glucosamine(anhydrous)N-Acetylmuramyl-tetrapeptide [periplasm] + H+ [periplasm] -> N-Acetyl-D-glucosamine(anhydrous)N-Acetylmuramyl-tetrapeptide [cytosol] + H+ [cytosol]
   Genes: WP_055433293.1

14. N-Acetyl-D-glucosamine(anhydrous)N-Acetylmuramyl-tetrapeptide amidase
   N-Acetyl-D-glucosamine(anhydrous)N-Acetylmuramyl-tetrapeptide + H2O -> L-alanine-D-glutamate-meso-2,6-diaminoheptanedioate-D-alanine + N-Acetyl-D-glucosamine(anhydrous)N-Acetylmuramic acid  (cytosol)
   Genes: WP_055433365.1 or WP_055433465.1

15. N-Acetyl-D-glucosamine(anhydrous)N-Acetylmuramyl-tetrapeptide beta -1,4-N-acetylglucosaminidase
   N-Acetyl-D-glucosamine(anhydrous)N-Acetylmuramyl-tetrapeptide + H2O -> N-Acetyl-D-glucosamine + 1,6-anhydrous-N-Acetylmuramyl-tetrapeptide  (cytosol)
   Genes: WP_055434396.1

16. Anhydrous-N-Acetylmuramyl-tetrapeptide amidase
   1,6-anhydrous-N-Acetylmuramyl-tetrapeptide + H2O -> L-alanine-D-glutamate-meso-2,6-diaminoheptanedioate-D-alanine + 1,6-anhydrous-N-Acetylmuramate  (cytosol)
   Genes: WP_055433365.1 or WP_055433465.1

17. Murein D,D-endopeptidase (murein4px4p) (periplasm)
   H2O + Two disacharide linked murein units, tetrapeptide corsslinked tetrapeptide (A2pm->D-ala) (middle of chain) -> Two linked disacharide tetrapeptide murein units (uncrosslinked, middle of chain)  (periplasm)
   Genes: WP_054285029.1 or WP_055434221.1

18. Murein lytic transglycosylase (murein4p4p) (periplasm)
   Two linked disacharide tetrapeptide murein units (uncrosslinked, middle of chain) -> 2 N-Acetyl-D-glucosamine(anhydrous)N-Acetylmuramyl-tetrapeptide  (periplasm)
   Genes: WP_054286285.1 or WP_054286511.1 or WP_055433176.1 or WP_055433384.1 or WP_055433486.1 or WP_055434110.1

19. Murein L,D-endopeptidase (murein3px3p) (periplasm)
   H2O + Two disacharide linked murein units, tripeptide crosslinked tripeptide (A2pm->A2pm) (middle of chain) -> Two linked disacharide tripeptide murein units (uncrosslinked, middle of chain)  (periplasm)
   Genes: WP_054285457.1 or WP_055433379.1 or WP_055433517.1 or WP_055434009.1 or WP_055434010.1 or WP_055434142.1

20. Murein lytic transglycosylase (murein3p3p) (periplasm)
   Two linked disacharide tripeptide murein units (uncrosslinked, middle of chain) -> 2 N-Acetyl-D-glucosamine(anhydrous)N-Acetylmuramyl-tripeptide  (periplasm)
   Genes: WP_054286285.1 or WP_054286511.1 or WP_055433176.1 or WP_055433384.1 or WP_055433486.1 or WP_055434110.1

21. N-Acetyl-D-glucosamine(anhydrous)N-Acetylmuramyl-tripeptide amidase (periplasm)
   N-Acetyl-D-glucosamine(anhydrous)N-Acetylmuramyl-tripeptide + H2O -> L-alanine-D-glutamate-meso-2,6-diaminoheptanedioate + N-Acetyl-D-glucosamine(anhydrous)N-Acetylmuramic acid  (periplasm)
   Genes: WP_054284472.1 or WP_055433465.1

22. GlcNAc-anhMurNAc tripeptide transport in via proton symport (periplasm)
   N-Acetyl-D-glucosamine(anhydrous)N-Acetylmuramyl-tripeptide [periplasm] + H+ [periplasm] -> N-Acetyl-D-glucosamine(anhydrous)N-Acetylmuramyl-tripeptide [cytosol] + H+ [cytosol]
   Genes: WP_055433293.1

23. N-Acetyl-D-glucosamine(anhydrous)N-Acetylmuramyl-tripeptide amidase
   N-Acetyl-D-glucosamine(anhydrous)N-Acetylmuramyl-tripeptide + H2O -> L-alanine-D-glutamate-meso-2,6-diaminoheptanedioate + N-Acetyl-D-glucosamine(anhydrous)N-Acetylmuramic acid  (cytosol)
   Genes: WP_055433365.1 or WP_055433465.1

24. UDP-N-acetylmuramate:L-alanyl-gamma-D-glutamyl-meso-diaminopimelate ligase
   L-alanine-D-glutamate-meso-2,6-diaminoheptanedioate + ATP + UDP-N-acetylmuramate -> ADP + H+ + Phosphate + UDP-N-acetylmuramoyl-L-alanyl-D-gamma-glutamyl-meso-2,6-diaminopimelate  (cytosol)
   Genes: WP_055433109.1

25. N-Acetyl-D-glucosamine(anhydrous)N-Acetylmuramyl-tripeptide beta -1,4-N-acetylglucosaminidase
   N-Acetyl-D-glucosamine(anhydrous)N-Acetylmuramyl-tripeptide + H2O -> N-Acetyl-D-glucosamine + 1,6-anhydrous-N-Acetylmuramyl-tripeptide  (cytosol)
   Genes: WP_055434396.1

26. Anhydrous-N-Acetylmuramyl-tripeptide amidase
   1,6-anhydrous-N-Acetylmuramyl-tripeptide + H2O -> L-alanine-D-glutamate-meso-2,6-diaminoheptanedioate + 1,6-anhydrous-N-Acetylmuramate  (cytosol)
   Genes: WP_055433365.1 or WP_055433465.1

27. Murein L,D-endopeptidase (murein5px3p) (periplasm)
   H2O + Two disacharide linked murein units, pentapeptide corsslinked tripeptide (A2pm->A2pm) (middle of chain) -> Two linked disacharide pentapeptide and tripeptide murein units (uncrosslinked, middle of chain)  (periplasm)
   Genes: WP_054285457.1 or WP_055433379.1 or WP_055433517.1 or WP_055434009.1 or WP_055434010.1 or WP_055434142.1

28. Murein lytic transglycosylase (murein4p3p) (periplasm)
   Two linked disacharide tetrapeptide and tripeptide murein units (uncrosslinked, middle of chain) -> N-Acetyl-D-glucosamine(anhydrous)N-Acetylmuramyl-tripeptide + N-Acetyl-D-glucosamine(anhydrous)N-Acetylmuramyl-tetrapeptide  (periplasm)
   Genes: WP_054286285.1 or WP_054286511.1 or WP_055433176.1 or WP_055433384.1 or WP_055433486.1 or WP_055434110.1

Genes: WP_054285194.1, WP_054285195.1, WP_054285196.1, WP_055433954.1, WP_055433955.1, WP_055433365.1, WP_055433465.1, WP_054284472.1, WP_055434396.1, WP_055433293.1, WP_055434143.1, WP_055433741.1, WP_054285029.1, WP_055434221.1, WP_054285457.1, WP_055433379.1, WP_055433517.1, WP_055434009.1, WP_055434010.1, WP_055434142.1, WP_054286285.1, WP_054286511.1, WP_055433176.1, WP_055433384.1, WP_055433486.1, WP_055434110.1, WP_055433109.1